A KEGG organism pathway
Organism: Pyrococcus furiosus DSM 3638 (Prokaryotes > Archaea > Methanobacteriota > Pyrococcus)
Derived from the reference map by orthology, which does not show that the pathway is active here.

Reaction sequence 1 (genes listed for only part of it):
Step 1: Propanoyl-CoA => (S)-Methylmalonyl-CoA. Reaction R01859. No gene is listed for this step.
Step 2: (S)-Methylmalonyl-CoA => (R)-Methylmalonyl-CoA. (R)-Methylmalonyl-CoA <=> (S)-Methylmalonyl-CoA (R02765, EC 5.1.99.1). Catalysed by methylmalonyl-CoA/ethylmalonyl-CoA epimerase: PF1948.
Step 3: (R)-Methylmalonyl-CoA <=> Succinyl-CoA (R00833, EC 5.4.99.2). Catalysed by methylmalonyl-CoA mutase, N-terminal domain: PF1477; methylmalonyl-CoA mutase, C-terminal domain: PF1946.

Further reactions:
- Acetyl-CoA => Acetoacetyl-CoA. 2 Acetyl-CoA <=> CoA + Acetoacetyl-CoA (R00238, EC 2.3.1.9). Catalysed by acetyl-CoA C-acetyltransferase: PF0973.
- (2S)-Ethylmalonyl-CoA <=> (2R)-Ethylmalonyl-CoA (R09979, EC 5.1.99.1). Catalysed by methylmalonyl-CoA/ethylmalonyl-CoA epimerase: PF1948.
- D-Ribulose 1,5-bisphosphate => 2-Phosphoglycolate + 3-Phospho-D-glycerate. D-Ribulose 1,5-bisphosphate + Oxygen <=> 3-Phospho-D-glycerate + 2-Phosphoglycolate (R03140, EC 4.1.1.39). Catalysed by ribulose-bisphosphate carboxylase large chain: PF1156.
- 2-Phosphoglycolate => Glycolate. 2-Phosphoglycolate + H2O <=> Glycolate + Orthophosphate (R01334, EC 3.1.3.18). Catalysed by phosphoglycolate phosphatase: PF1419; phosphoglycolate phosphatase: PF0432.
- Glyoxylate + L-Glutamate => 2-Oxoglutarate + Glycine. Glycine + 2-Oxoglutarate <=> Glyoxylate + L-Glutamate (R00372, EC 2.6.1.-). Catalysed by 2-aminoadipate transaminase: PF0121; glyoxylate aminotransferase: PF1497.
- Glyoxylate => Glycine. L-Alanine + Glyoxylate <=> Pyruvate + Glycine (R00369, EC 2.6.1.-). Catalysed by 2-aminoadipate transaminase: PF0121; glyoxylate aminotransferase: PF1497.
- Glycine => L-Serine. 5,10-Methylenetetrahydrofolate + Glycine + H2O <=> Tetrahydrofolate + L-Serine (R00945, EC 2.1.2.1). Catalysed by glycine hydroxymethyltransferase: PF1778.
- Hydroxypyruvate => D-Glycerate. D-Glycerate + NAD+ <=> Hydroxypyruvate + NADH + H+ (R01388, EC 1.1.1.26). Catalysed by glyoxylate reductase: PF0319, PF0370.
- Glycine => Ammonia. Glycine + Tetrahydrofolate + NAD+ <=> 5,10-Methylenetetrahydrofolate + Ammonia + CO2 + NADH + H+ (R01221, EC 1.4.1.27). Catalysed by glycine cleavage system P protein (glycine dehydrogenase) subunit 1: PF1999; glycine cleavage system P protein (glycine dehydrogenase) subunit 2: PF2000; glycine cleavage system T protein (aminomethyltransferase): PF1341; glycine cleavage system H protein: PF1492.
- Acetyl-CoA + Oxaloacetate <=> Citrate. Citrate + CoA <=> Acetyl-CoA + H2O + Oxaloacetate (R00351, EC 2.3.3.5). Catalysed by 2-methylcitrate synthase: PF0203.
- Citrate <=> cis-Aconitate. Citrate <=> cis-Aconitate + H2O (R01325, EC 4.2.1.3). Catalysed by aconitate hydratase A / 2-methylisocitrate dehydratase: PF0201.
- cis-Aconitate <=> Isocitrate. Isocitrate <=> cis-Aconitate + H2O (R01900, EC 4.2.1.3). Catalysed by aconitate hydratase A / 2-methylisocitrate dehydratase: PF0201.
- Formate <=> CO2. Formate + NAD+ <=> H+ + CO2 + NADH (R00519, EC 1.17.1.9). Catalysed by formate dehydrogenase major subunit: PF1521.
- Glycolate <=> Glyoxylate. Glycolate + NAD+ <=> Glyoxylate + NADH + H+ (R00717, EC 1.1.1.26). Catalysed by glyoxylate reductase: PF0319, PF0370.
- L-Glutamate => L-Glutamine. ATP + L-Glutamate + Ammonia <=> ADP + Orthophosphate + L-Glutamine (R00253, EC 6.3.1.2). Catalysed by glutamine synthetase: PF0450.
- D-Glycerate => 2-Phospho-D-glycerate. D-Glycerate + ATP <=> 2-Phospho-D-glycerate + ADP (R08572, EC 2.7.1.165). Catalysed by glycerate 2-kinase: PF0024.

This pathway is Glyoxylate and dicarboxylate metabolism - Pyrococcus furiosus DSM 3638.
KEGG pathway pfu00630
Class: Metabolism > Carbohydrate metabolism

Modules complete in this genome:
- Pentose bisphosphate pathway (nucleoside degradation), archaea, nucleoside/NMP => 3-PGA/glycerone phosphate (M00968)
